# Enzyme classification

Organism: Dioscorea dumetorum
Source: MapMan bin assignment (PLAZA 5.0)

Enzyme classification > EC_1 oxidoreductases (548):
DDU801G0313, DDU102G0067, DDU014G0036, DDU081G0002, DDU430G0116, DDU382G0016, DDU740G0009, DDU049G0072, DDU524G0450, DDU479G0026, DDU430G0009, DDU739G0053, DDU556G1237, DDU269G0006, DDU292G0011, DDU728G0005, DDU256G0775, DDU521G0195, DDU112G0005, DDU273G0114, DDU693G0385, DDU556G1329, DDU407G0197, DDU556G0022, DDU102G0105,
DDU269G0005, DDU613G0537, DDU269G0024, DDU672G0011, DDU801G0032, DDU008G0005, DDU407G0090, DDU190G0023, DDU309G0003, DDU102G0218, DDU203G0002, DDU407G0328, DDU413G0005, DDU002G0048, DDU689G0505, DDU274G0291, DDU405G0006, DDU590G0016, DDU389G0105, DDU550G0222, DDU252G0024, DDU323G0020, DDU407G0150, DDU791G0007, DDU479G0223,
DDU256G0079, DDU775G0277, DDU394G0053, DDU550G0757, DDU407G0558, DDU506G0097, DDU470G0022, DDU405G0004, DDU801G0021, DDU002G0060, DDU550G0095, DDU613G0219, DDU732G0060, DDU580G0007, DDU027G0081, DDU739G0422, DDU689G0089, DDU144G0006, DDU801G0059, DDU027G0154, DDU739G0071, DDU512G0314, DDU524G0189, DDU741G0001, DDU743G0148,
DDU739G0162, DDU556G0848, DDU693G0281, DDU693G0337, DDU693G0794, DDU256G0683, DDU314G0137, DDU556G0963, DDU170G0044, DDU479G0103, DDU709G0005, DDU256G0118, DDU298G0008, DDU689G0356, DDU509G0235, DDU727G0022, DDU290G0007, DDU740G0007, DDU188G0007, DDU059G0209, DDU693G0696, DDU791G0012, DDU454G0004, DDU019G0002, DDU914G0049,
DDU479G0122, DDU469G0208, DDU269G0022, DDU556G0101, DDU382G0018, DDU102G0304, DDU169G0001, DDU059G0324, DDU479G0039, DDU556G0215, DDU681G0031, DDU524G0233, DDU613G0366, DDU164G0005, DDU801G0174, DDU411G0002, DDU556G0647, DDU693G0228, DDU801G0172, DDU083G0006, DDU170G0010, DDU170G0025, DDU256G0623, DDU430G0103, DDU102G0104,
DDU479G0141, DDU613G0568, DDU739G0445, DDU019G0010, DDU473G0106, DDU524G0036, DDU022G0017, DDU670G0001, DDU689G0409, DDU693G0722, DDU227G0007, DDU274G0149, DDU637G0042, DDU550G0618, DDU550G0134, DDU550G0505, DDU087G0014, DDU252G0012, DDU801G0458, DDU550G0667, DDU382G0007, DDU192G0012, DDU407G0251, DDU407G0245, DDU111G0005,
DDU445G0009, DDU693G0527, DDU866G0053, DDU755G0014, DDU274G0616, DDU469G0318, DDU693G0744, DDU046G0003, DDU175G0013, DDU550G0520, DDU409G0014, DDU227G0013, DDU343G0003, DDU550G0274, DDU242G0017, DDU230G0014, DDU874G0006, DDU430G0120, DDU245G0019, DDU007G0006, DDU866G0048, DDU613G0438, DDU556G0864, DDU876G0008, DDU801G0327,
DDU170G0015, DDU550G0735, DDU274G0407, DDU739G0021, DDU407G0053, DDU390G0003, DDU144G0003, DDU721G0004, DDU059G0001, DDU298G0010, DDU672G0006, DDU709G0011, DDU512G0295, DDU188G0010, DDU210G0015, DDU791G0011, DDU879G0341, DDU430G0024, DDU389G0072, DDU407G0137, DDU774G0001, DDU613G0372, DDU237G0008, DDU145G0044, DDU150G0017,
DDU689G0164, DDU506G0122, DDU167G0004, DDU002G0419, DDU298G0005, DDU139G0020, DDU801G0231, DDU584G0018, DDU624G0036, DDU309G0006, DDU002G0445, DDU613G0522, DDU693G0303, DDU550G0691, DDU648G0002, DDU655G0010, DDU405G0001, DDU286G0002, DDU509G0264, DDU822G0005, DDU643G0053, DDU801G0025, DDU556G0188, DDU256G0606, DDU544G0083,
DDU390G0014, DDU524G0365, DDU643G0008, DDU269G0025, DDU801G0076, DDU274G0547, DDU739G0416, DDU550G0825, DDU405G0002, DDU314G0427, DDU469G0171, DDU256G0670, DDU324G0008, DDU407G0687, DDU565G0217, DDU032G0029, DDU556G0953, DDU314G0192, DDU170G0017, DDU229G0018, DDU693G0878, DDU140G0004, DDU800G0016, DDU405G0010, DDU500G0051,
DDU801G0349, DDU389G0056, DDU105G0009, DDU473G0239, DDU739G0272, DDU801G0248, DDU659G0028, DDU049G0373, DDU866G0034, DDU512G0338, DDU102G0142, DDU550G0480, DDU269G0017, DDU439G0029, DDU115G0021, DDU440G0210, DDU479G0145, DDU002G0503, DDU256G0408, DDU146G0005, DDU463G0007, DDU556G1225, DDU556G1340, DDU693G0501, DDU500G0319,
DDU693G0361, DDU438G0010, DDU550G0097, DDU252G0036, DDU170G0031, DDU717G0010, DDU272G0247, DDU707G0011, DDU309G0001, DDU693G0893, DDU550G0326, DDU292G0034, DDU290G0004, DDU273G0218, DDU407G0374, DDU389G0095, DDU463G0008, DDU445G0053, DDU640G0010, DDU187G0008, DDU801G0149, DDU469G0090, DDU389G0098, DDU556G1270, DDU801G0060,
DDU670G0005, DDU637G0053, DDU543G0014, DDU209G0001, DDU176G0016, DDU732G0047, DDU445G0014, DDU407G0555, DDU822G0019, DDU469G0119, DDU643G0076, DDU314G0052, DDU314G0338, DDU733G0010, DDU512G0399, DDU550G0794, DDU059G0053, DDU492G0008, DDU706G0002, DDU232G0005, DDU059G0368, DDU407G0540, DDU550G0188, DDU734G0020, DDU389G0091,
DDU693G0602, DDU256G0731, DDU588G0017, DDU274G0604, DDU421G0004, DDU524G0154, DDU389G0052, DDU889G0027, DDU314G0471, DDU390G0008, DDU445G0005, DDU791G0015, DDU269G0009, DDU743G0211, DDU550G0159, DDU693G0352, DDU170G0035, DDU469G0328, DDU670G0003, DDU693G0538, DDU389G0104, DDU102G0183, DDU176G0013, DDU693G0628, DDU770G0011,
DDU335G0006, DDU108G0004, DDU274G0432, DDU102G0073, DDU684G0030, DDU613G0101, DDU389G0070, DDU428G0016, DDU424G0032, DDU565G0348, DDU693G0637, DDU389G0065, DDU430G0032, DDU914G0219, DDU059G0145, DDU002G0210, DDU254G0008, DDU272G0461, DDU879G0084, DDU521G0027, DDU831G0005, DDU389G0045, DDU286G0024, DDU469G0275, DDU314G0270,
DDU576G0014, DDU409G0004, DDU059G0290, DDU430G0031, DDU078G0002, DDU751G0012, DDU689G0301, DDU272G0018, DDU745G0004, DDU286G0015, DDU210G0016, DDU407G0405, DDU167G0011, DDU506G0106, DDU102G0107, DDU791G0032, DDU293G0008, DDU509G0308, DDU059G0242, DDU453G0010, DDU314G0291, DDU305G0014, DDU509G0007, DDU421G0048, DDU292G0004,
DDU389G0043, DDU139G0014, DDU445G0143, DDU003G0005, DDU879G0015, DDU605G0003, DDU613G0340, DDU256G0415, DDU550G0015, DDU212G0014, DDU550G0007, DDU914G0126, DDU689G0387, DDU169G0002, DDU706G0004, DDU059G0256, DDU732G0059, DDU390G0005, DDU791G0010, DDU002G0403, DDU556G0341, DDU102G0196, DDU520G0016, DDU801G0475, DDU556G0094,
DDU613G0835, DDU407G0488, DDU524G0372, DDU739G0073, DDU782G0017, DDU470G0021, DDU741G0005, DDU430G0069, DDU270G0021, DDU524G0446, DDU266G0010, DDU407G0220, DDU390G0017, DDU140G0006, DDU739G0209, DDU637G0086, DDU584G0016, DDU689G0235, DDU748G0036, DDU274G0642, DDU775G0039, DDU314G0428, DDU670G0004, DDU171G0081, DDU693G0262,
DDU689G0122, DDU556G1112, DDU550G0118, DDU534G0004, DDU252G0049, DDU102G0016, DDU509G0034, DDU256G0048, DDU637G0105, DDU139G0017, DDU556G0676, DDU691G0005, DDU059G0214, DDU377G0020, DDU002G0168, DDU492G0009, DDU445G0042, DDU801G0146, DDU059G0067, DDU174G0016, DDU524G0526, DDU314G0002, DDU138G0018, DDU556G0402, DDU739G0322,
DDU521G0021, DDU775G0059, DDU470G0030, DDU084G0011, DDU565G0003, DDU512G0248, DDU188G0030, DDU390G0011, DDU503G0013, DDU002G0209, DDU521G0327, DDU521G0328, DDU269G0023, DDU791G0036, DDU274G0143, DDU693G0861, DDU174G0041, DDU637G0081, DDU469G0186, DDU254G0011, DDU672G0008, DDU273G0347, DDU500G0024, DDU027G0061, DDU405G0021,
DDU219G0029, DDU506G0151, DDU273G0388, DDU637G0032, DDU146G0008, DDU550G0197, DDU138G0001, DDU536G0011, DDU431G0002, DDU407G0434, DDU550G0830, DDU256G0713, DDU693G0756, DDU274G0185, DDU643G0032, DDU524G0443, DDU389G0055, DDU319G0001, DDU345G0012, DDU207G0011, DDU732G0033, DDU613G0460, DDU445G0082, DDU466G0016, DDU407G0604,
DDU743G0168, DDU732G0020, DDU512G0288, DDU407G0469, DDU886G0013, DDU550G0385, DDU732G0021, DDU272G0232, DDU256G0260, DDU681G0081, DDU175G0010, DDU739G0254, DDU405G0022, DDU252G0026, DDU693G0777, DDU106G0009, DDU524G0525, DDU019G0008, DDU866G0026, DDU512G0272, DDU171G0012, DDU049G0311, DDU389G0079

Enzyme classification > EC_2 transferases (602):
DDU550G0576, DDU571G0003, DDU518G0036, DDU617G0001, DDU274G0572, DDU002G0514, DDU613G0719, DDU274G0015, DDU389G0017, DDU336G0005, DDU198G0001, DDU784G0022, DDU637G0005, DDU165G0003, DDU726G0006, DDU774G0003, DDU473G0068, DDU872G0018, DDU388G0009, DDU180G0004, DDU029G0136, DDU256G0013, DDU521G0475, DDU088G0012, DDU407G0544,
DDU637G0009, DDU509G0079, DDU521G0131, DDU002G0504, DDU430G0144, DDU521G0468, DDU124G0028, DDU274G0032, DDU052G0013, DDU613G0059, DDU272G0298, DDU274G0638, DDU792G0032, DDU115G0025, DDU832G0014, DDU556G0287, DDU333G0003, DDU590G0005, DDU556G1202, DDU315G0016, DDU473G0155, DDU693G0786, DDU739G0236, DDU784G0042, DDU164G0001,
DDU124G0033, DDU521G0097, DDU075G0002, DDU613G0133, DDU707G0009, DDU873G0001, DDU389G0007, DDU382G0009, DDU473G0226, DDU512G0015, DDU421G0170, DDU869G0012, DDU879G0290, DDU726G0008, DDU473G0128, DDU556G0818, DDU250G0018, DDU500G0306, DDU102G0189, DDU301G0006, DDU314G0236, DDU794G0005, DDU314G0390, DDU739G0221, DDU512G0085,
DDU613G0005, DDU407G0649, DDU124G0015, DDU330G0037, DDU509G0012, DDU506G0167, DDU521G0463, DDU243G0004, DDU477G0154, DDU311G0015, DDU613G0620, DDU407G0500, DDU879G0292, DDU550G0668, DDU739G0023, DDU250G0028, DDU361G0015, DDU556G0453, DDU512G0145, DDU290G0006, DDU407G0121, DDU124G0027, DDU717G0001, DDU256G0632, DDU274G0307,
DDU274G0155, DDU681G0172, DDU477G0064, DDU512G0147, DDU231G0026, DDU478G0001, DDU588G0001, DDU027G0069, DDU521G0361, DDU454G0026, DDU052G0015, DDU124G0022, DDU743G0054, DDU274G0112, DDU872G0002, DDU872G0003, DDU779G0006, DDU005G0007, DDU297G0001, DDU521G0366, DDU556G0517, DDU252G0007, DDU822G0008, DDU274G0356, DDU865G0006,
DDU521G0278, DDU908G0008, DDU017G0005, DDU512G0154, DDU521G0288, DDU407G0389, DDU550G0119, DDU389G0112, DDU031G0003, DDU407G0705, DDU052G0002, DDU095G0001, DDU480G0012, DDU295G0002, DDU506G0286, DDU281G0026, DDU256G0654, DDU049G0266, DDU689G0355, DDU031G0001, DDU053G0013, DDU693G0325, DDU619G0011, DDU231G0016, DDU059G0394,
DDU369G0003, DDU077G0003, DDU879G0029, DDU689G0272, DDU801G0242, DDU272G0497, DDU512G0124, DDU049G0536, DDU052G0019, DDU163G0005, DDU743G0216, DDU556G0422, DDU637G0097, DDU059G0389, DDU469G0131, DDU630G0018, DDU509G0142, DDU027G0034, DDU512G0121, DDU619G0020, DDU556G0106, DDU512G0033, DDU637G0129, DDU613G0446, DDU693G0452,
DDU361G0003, DDU703G0001, DDU196G0007, DDU205G0003, DDU728G0002, DDU075G0021, DDU132G0005, DDU550G0330, DDU473G0114, DDU735G0007, DDU102G0120, DDU775G0188, DDU801G0250, DDU423G0027, DDU330G0029, DDU407G0149, DDU473G0218, DDU445G0154, DDU409G0032, DDU751G0001, DDU281G0018, DDU565G0017, DDU210G0008, DDU512G0344, DDU008G0009,
DDU500G0387, DDU031G0019, DDU743G0139, DDU075G0003, DDU407G0468, DDU695G0013, DDU908G0012, DDU550G0820, DDU272G0292, DDU637G0112, DDU389G0041, DDU732G0002, DDU323G0015, DDU726G0003, DDU313G0018, DDU879G0269, DDU521G0007, DDU521G0115, DDU914G0009, DDU215G0003, DDU613G0368, DDU002G0255, DDU258G0037, DDU613G0275, DDU479G0224,
DDU739G0122, DDU762G0003, DDU693G0199, DDU494G0022, DDU313G0014, DDU509G0009, DDU565G0390, DDU420G0022, DDU556G0708, DDU027G0016, DDU315G0005, DDU792G0033, DDU363G0008, DDU473G0255, DDU185G0025, DDU256G0777, DDU556G1200, DDU376G0017, DDU019G0013, DDU301G0003, DDU088G0075, DDU302G0013, DDU049G0207, DDU274G0446, DDU389G0025,
DDU477G0221, DDU550G0146, DDU237G0010, DDU556G1046, DDU314G0397, DDU689G0091, DDU800G0023, DDU509G0073, DDU473G0110, DDU152G0043, DDU556G1108, DDU506G0082, DDU010G0011, DDU427G0006, DDU011G0012, DDU512G0095, DDU170G0028, DDU440G0083, DDU613G0483, DDU251G0013, DDU469G0012, DDU512G0060, DDU244G0007, DDU444G0118, DDU445G0003,
DDU693G0086, DDU613G0830, DDU273G0045, DDU430G0166, DDU506G0283, DDU461G0002, DDU550G0411, DDU314G0019, DDU299G0007, DDU212G0015, DDU693G0515, DDU308G0039, DDU273G0014, DDU689G0486, DDU273G0387, DDU049G0158, DDU349G0009, DDU539G0062, DDU914G0119, DDU619G0006, DDU473G0100, DDU556G0592, DDU469G0317, DDU613G0514, DDU725G0002,
DDU049G0419, DDU316G0025, DDU407G0590, DDU895G0011, DDU506G0337, DDU031G0013, DDU768G0005, DDU643G0125, DDU512G0070, DDU500G0020, DDU256G0287, DDU506G0229, DDU473G0027, DDU049G0067, DDU872G0011, DDU215G0026, DDU424G0003, DDU407G0034, DDU512G0313, DDU407G0582, DDU521G0198, DDU689G0084, DDU509G0153, DDU059G0103, DDU613G0058,
DDU384G0009, DDU256G0429, DDU500G0322, DDU427G0021, DDU049G0459, DDU500G0113, DDU556G0847, DDU739G0233, DDU503G0022, DDU613G0819, DDU314G0357, DDU479G0150, DDU102G0076, DDU580G0013, DDU801G0240, DDU739G0033, DDU556G0033, DDU272G0560, DDU739G0278, DDU915G0007, DDU442G0001, DDU792G0024, DDU681G0045, DDU032G0008, DDU705G0001,
DDU209G0002, DDU613G0704, DDU096G0005, DDU500G0029, DDU536G0016, DDU274G0378, DDU637G0103, DDU068G0014, DDU473G0225, DDU212G0010, DDU477G0315, DDU565G0384, DDU521G0417, DDU274G0286, DDU518G0060, DDU872G0005, DDU612G0036, DDU689G0187, DDU088G0089, DDU231G0001, DDU845G0034, DDU444G0093, DDU274G0136, DDU323G0034, DDU624G0008,
DDU556G1171, DDU613G0783, DDU500G0395, DDU509G0020, DDU879G0232, DDU637G0021, DDU518G0052, DDU274G0648, DDU689G0453, DDU544G0002, DDU345G0011, DDU256G0613, DDU314G0464, DDU888G0110, DDU784G0004, DDU323G0045, DDU115G0026, DDU274G0007, DDU693G0719, DDU161G0013, DDU273G0006, DDU550G0172, DDU888G0025, DDU152G0036, DDU556G0731,
DDU102G0061, DDU256G0770, DDU031G0004, DDU526G0106, DDU613G0519, DDU832G0018, DDU773G0004, DDU274G0462, DDU102G0173, DDU506G0148, DDU509G0289, DDU613G0521, DDU506G0174, DDU466G0020, DDU697G0012, DDU521G0447, DDU509G0342, DDU512G0150, DDU345G0017, DDU732G0028, DDU323G0031, DDU314G0468, DDU473G0149, DDU002G0188, DDU518G0065,
DDU002G0112, DDU169G0010, DDU556G0297, DDU521G0150, DDU879G0222, DDU556G0115, DDU010G0012, DDU844G0007, DDU102G0228, DDU556G0989, DDU503G0007, DDU002G0426, DDU407G0381, DDU512G0250, DDU550G0557, DDU556G0284, DDU521G0335, DDU775G0256, DDU389G0029, DDU182G0007, DDU344G0002, DDU231G0024, DDU689G0398, DDU102G0007, DDU256G0019,
DDU469G0408, DDU209G0020, DDU521G0008, DDU500G0252, DDU521G0254, DDU115G0049, DDU817G0003, DDU014G0004, DDU914G0161, DDU289G0009, DDU314G0105, DDU124G0023, DDU002G0093, DDU231G0018, DDU556G0531, DDU506G0274, DDU440G0096, DDU550G0161, DDU231G0006, DDU473G0202, DDU743G0002, DDU650G0009, DDU844G0018, DDU407G0215, DDU613G0417,
DDU272G0357, DDU278G0018, DDU272G0409, DDU550G0029, DDU107G0012, DDU613G0473, DDU274G0323, DDU027G0101, DDU775G0213, DDU256G0502, DDU389G0085, DDU496G0022, DDU726G0004, DDU314G0297, DDU826G0023, DDU774G0009, DDU693G0423, DDU002G0522, DDU879G0304, DDU049G0599, DDU550G0841, DDU496G0003, DDU473G0207, DDU726G0001, DDU368G0004,
DDU314G0294, DDU650G0023, DDU323G0007, DDU473G0107, DDU049G0284, DDU272G0501, DDU256G0495, DDU556G0324, DDU800G0041, DDU314G0078, DDU248G0001, DDU059G0119, DDU002G0337, DDU646G0019, DDU585G0008, DDU316G0011, DDU914G0182, DDU047G0031, DDU801G0036, DDU047G0036, DDU430G0096, DDU102G0206, DDU524G0322, DDU556G0046, DDU114G0015,
DDU002G0515, DDU777G0004, DDU059G0299, DDU075G0019, DDU115G0046, DDU407G0747, DDU784G0006, DDU273G0178, DDU002G0364, DDU165G0019, DDU473G0144, DDU407G0048, DDU003G0012, DDU879G0057, DDU354G0010, DDU416G0002, DDU124G0003, DDU150G0009, DDU270G0010, DDU256G0790, DDU102G0147, DDU845G0014, DDU314G0395, DDU256G0563, DDU556G1082,
DDU274G0651, DDU479G0180, DDU619G0019, DDU918G0011, DDU556G0741, DDU809G0015, DDU801G0420, DDU273G0352, DDU157G0024, DDU026G0008, DDU506G0257, DDU869G0021, DDU550G0184, DDU637G0060, DDU556G1236, DDU297G0004, DDU059G0113, DDU526G0080, DDU431G0008, DDU473G0142, DDU209G0015, DDU274G0054, DDU049G0124, DDU287G0014, DDU274G0640,
DDU479G0267, DDU556G0070, DDU059G0091, DDU345G0025, DDU477G0175, DDU701G0001, DDU407G0046, DDU407G0548, DDU739G0094, DDU075G0012, DDU376G0022, DDU272G0063, DDU190G0007, DDU389G0074, DDU471G0006, DDU619G0015, DDU509G0030, DDU473G0252, DDU274G0654, DDU879G0070, DDU075G0018, DDU509G0339, DDU556G1283, DDU588G0012, DDU099G0005,
DDU314G0174, DDU389G0059

Enzyme classification > EC_3 hydrolases (431):
DDU002G0095, DDU002G0135, DDU002G0156, DDU002G0166, DDU002G0487, DDU002G0563, DDU002G0593, DDU002G0614, DDU002G0632, DDU004G0030, DDU005G0006, DDU009G0015, DDU009G0019, DDU009G0091, DDU011G0013, DDU014G0023, DDU015G0001, DDU016G0002, DDU017G0011, DDU022G0009, DDU027G0088, DDU027G0099, DDU029G0086, DDU029G0189, DDU032G0023,
DDU036G0010, DDU037G0007, DDU047G0041, DDU049G0153, DDU049G0182, DDU049G0197, DDU049G0292, DDU049G0329, DDU049G0412, DDU049G0415, DDU049G0552, DDU049G0559, DDU049G0587, DDU051G0029, DDU051G0030, DDU059G0217, DDU059G0223, DDU059G0239, DDU059G0266, DDU059G0284, DDU059G0343, DDU063G0013, DDU096G0004, DDU097G0006, DDU102G0250,
DDU112G0006, DDU115G0009, DDU122G0013, DDU126G0006, DDU126G0008, DDU132G0013, DDU136G0010, DDU139G0001, DDU150G0003, DDU151G0012, DDU153G0011, DDU157G0015, DDU161G0003, DDU163G0002, DDU171G0088, DDU177G0005, DDU180G0020, DDU182G0014, DDU185G0020, DDU190G0017, DDU202G0009, DDU202G0015, DDU204G0001, DDU205G0020, DDU205G0026,
DDU205G0056, DDU206G0005, DDU214G0011, DDU218G0017, DDU219G0012, DDU228G0012, DDU230G0001, DDU230G0019, DDU233G0002, DDU235G0003, DDU240G0015, DDU241G0005, DDU250G0011, DDU251G0010, DDU256G0015, DDU256G0049, DDU256G0131, DDU256G0146, DDU256G0150, DDU256G0262, DDU256G0399, DDU256G0619, DDU256G0685, DDU256G0725, DDU256G0740,
DDU256G0754, DDU258G0017, DDU264G0002, DDU269G0011, DDU269G0019, DDU271G0006, DDU272G0055, DDU272G0230, DDU272G0285, DDU272G0295, DDU272G0369, DDU273G0002, DDU273G0084, DDU273G0144, DDU273G0195, DDU273G0273, DDU273G0288, DDU273G0421, DDU273G0434, DDU273G0439, DDU274G0059, DDU274G0108, DDU274G0160, DDU274G0179, DDU274G0181,
DDU274G0293, DDU274G0339, DDU274G0588, DDU274G0615, DDU276G0003, DDU282G0009, DDU282G0021, DDU284G0002, DDU284G0012, DDU285G0006, DDU301G0001, DDU303G0010, DDU307G0006, DDU308G0008, DDU308G0037, DDU314G0059, DDU314G0188, DDU314G0209, DDU314G0251, DDU314G0264, DDU314G0314, DDU314G0404, DDU314G0485, DDU314G0490, DDU316G0002,
DDU327G0009, DDU329G0004, DDU330G0032, DDU344G0010, DDU367G0047, DDU376G0006, DDU381G0002, DDU388G0011, DDU407G0012, DDU407G0017, DDU407G0088, DDU407G0103, DDU407G0151, DDU407G0309, DDU407G0447, DDU407G0475, DDU407G0478, DDU407G0496, DDU407G0537, DDU407G0672, DDU407G0744, DDU421G0010, DDU421G0014, DDU421G0030, DDU421G0071,
DDU421G0118, DDU421G0130, DDU423G0001, DDU424G0041, DDU430G0046, DDU430G0076, DDU434G0001, DDU439G0031, DDU440G0179, DDU440G0212, DDU441G0021, DDU444G0046, DDU444G0065, DDU444G0070, DDU444G0100, DDU444G0177, DDU444G0197, DDU444G0202, DDU445G0056, DDU445G0117, DDU445G0164, DDU454G0007, DDU456G0002, DDU456G0003, DDU456G0016,
DDU460G0007, DDU460G0008, DDU460G0010, DDU463G0005, DDU465G0002, DDU469G0134, DDU469G0137, DDU470G0003, DDU470G0011, DDU473G0010, DDU473G0248, DDU474G0011, DDU475G0004, DDU477G0068, DDU477G0069, DDU477G0182, DDU477G0232, DDU479G0012, DDU479G0035, DDU479G0191, DDU479G0293, DDU480G0011, DDU481G0013, DDU482G0019, DDU482G0055,
DDU486G0006, DDU486G0060, DDU486G0095, DDU491G0007, DDU499G0007, DDU500G0187, DDU500G0214, DDU500G0215, DDU501G0012, DDU506G0021, DDU506G0068, DDU506G0083, DDU506G0245, DDU506G0361, DDU509G0050, DDU509G0082, DDU512G0026, DDU512G0043, DDU512G0176, DDU518G0059, DDU521G0057, DDU521G0211, DDU521G0263, DDU521G0455, DDU523G0005,
DDU524G0008, DDU524G0204, DDU524G0224, DDU524G0255, DDU524G0320, DDU524G0537, DDU524G0580, DDU525G0015, DDU526G0134, DDU529G0002, DDU538G0005, DDU539G0034, DDU550G0050, DDU550G0105, DDU550G0141, DDU550G0304, DDU550G0384, DDU550G0489, DDU550G0499, DDU550G0532, DDU550G0542, DDU550G0669, DDU550G0771, DDU550G0782, DDU550G0932,
DDU556G0012, DDU556G0072, DDU556G0091, DDU556G0100, DDU556G0141, DDU556G0221, DDU556G0235, DDU556G0329, DDU556G0428, DDU556G0716, DDU556G0770, DDU556G0783, DDU556G0981, DDU556G1016, DDU556G1316, DDU556G1425, DDU564G0008, DDU565G0007, DDU565G0064, DDU565G0115, DDU565G0228, DDU565G0233, DDU565G0278, DDU565G0306, DDU570G0001,
DDU585G0002, DDU587G0005, DDU590G0011, DDU591G0001, DDU599G0005, DDU599G0016, DDU602G0005, DDU613G0045, DDU613G0104, DDU613G0349, DDU613G0436, DDU613G0508, DDU613G0569, DDU613G0702, DDU613G0740, DDU613G0768, DDU613G0782, DDU615G0005, DDU618G0010, DDU619G0007, DDU622G0005, DDU625G0005, DDU625G0017, DDU634G0011, DDU637G0061,
DDU637G0065, DDU642G0012, DDU643G0093, DDU643G0100, DDU657G0019, DDU675G0003, DDU678G0005, DDU681G0113, DDU681G0190, DDU681G0199, DDU681G0275, DDU684G0019, DDU687G0020, DDU689G0065, DDU689G0348, DDU689G0492, DDU692G0010, DDU693G0026, DDU693G0150, DDU693G0151, DDU693G0192, DDU693G0200, DDU693G0251, DDU693G0340, DDU693G0388,
DDU693G0507, DDU693G0679, DDU693G0750, DDU693G0825, DDU693G0873, DDU707G0028, DDU711G0004, DDU719G0011, DDU725G0001, DDU725G0004, DDU739G0005, DDU739G0095, DDU739G0133, DDU739G0292, DDU739G0352, DDU739G0373, DDU739G0389, DDU739G0409, DDU739G0424, DDU739G0453, DDU739G0495, DDU739G0529, DDU739G0626, DDU743G0024, DDU748G0035,
DDU749G0004, DDU753G0019, DDU757G0007, DDU766G0010, DDU771G0001, DDU772G0005, DDU773G0001, DDU773G0014, DDU775G0015, DDU775G0054, DDU775G0115, DDU775G0143, DDU775G0283, DDU789G0009, DDU797G0006, DDU799G0011, DDU800G0028, DDU801G0150, DDU801G0183, DDU801G0205, DDU801G0262, DDU801G0460, DDU803G0005, DDU805G0001, DDU810G0001,
DDU810G0010, DDU826G0019, DDU835G0001, DDU844G0004, DDU854G0004, DDU857G0015, DDU861G0006, DDU864G0004, DDU866G0016, DDU869G0006, DDU874G0001, DDU877G0001, DDU879G0014, DDU879G0094, DDU879G0112, DDU879G0122, DDU879G0186, DDU879G0233, DDU879G0283, DDU879G0317, DDU879G0364, DDU879G0412, DDU879G0482, DDU888G0054, DDU888G0124,
DDU898G0003, DDU909G0005, DDU911G0015, DDU914G0156, DDU914G0266, DDU915G0003

Enzyme classification > EC_4 lyases (43):
DDU407G0108, DDU363G0006, DDU903G0012, DDU506G0079, DDU273G0241, DDU643G0120, DDU256G0466, DDU002G0490, DDU172G0001, DDU799G0009, DDU319G0002, DDU002G0398, DDU613G0439, DDU272G0314, DDU893G0010, DDU914G0067, DDU002G0201, DDU230G0016, DDU002G0391, DDU323G0011, DDU506G0095, DDU314G0177, DDU135G0007, DDU205G0048, DDU903G0006,
DDU358G0031, DDU444G0102, DDU613G0828, DDU272G0548, DDU287G0004, DDU305G0026, DDU344G0002, DDU506G0117, DDU445G0154, DDU550G0215, DDU273G0079, DDU469G0353, DDU338G0002, DDU909G0028, DDU314G0469, DDU272G0276, DDU363G0007, DDU610G0012

Enzyme classification > EC_5 isomerases (14):
- DDU049G0227
- DDU059G0432
- DDU121G0006
- DDU151G0004
- DDU153G0014
- DDU272G0544
- DDU287G0001
- DDU330G0020
- DDU430G0055
- DDU469G0345
- DDU477G0219
- DDU500G0165
- DDU550G0047
- DDU854G0001

Enzyme classification > EC_6 ligases (12):
- DDU797G0004
- DDU801G0323
- DDU420G0012
- DDU440G0131
- DDU550G0275
- DDU056G0004
- DDU521G0193
- DDU066G0025
- DDU314G0003
- DDU693G0218
- DDU066G0009
- DDU243G0007

Identifier: 50
Child terms with annotated genes: Enzyme classification > EC_1 oxidoreductases (548); Enzyme classification > EC_2 transferases (602); Enzyme classification > EC_3 hydrolases (431); Enzyme classification > EC_4 lyases (43); Enzyme classification > EC_5 isomerases (14); Enzyme classification > EC_6 ligases (12)
